# Lysosome - Streptomonospora litoralis
KEGG pathway strr04142
Organism: Streptomonospora litoralis (Prokaryotes > Bacteria > Actinomycetota > Streptomonospora)
Projected from a reference pathway through KEGG orthologs, so not all of it need apply to this organism.
Class: Cellular Processes > Transport and catabolism

[Genes]
  csxA (EKD16_18920): Exo-beta-D-glucosaminidase precursor [K01192; EC 3.2.1.25]
  exo_I (EKD16_06970): Beta-hexosaminidase [K12373; EC 3.2.1.52]
  pkn1 (EKD16_09175): Serine/threonine-protein kinase pkn1 [K13444; EC 1.8.3.7]
  pkn3 (EKD16_24590): Serine/threonine-protein kinase pkn1 [K13444; EC 1.8.3.7]
